# Circadian rhythm - fly - Electrophorus electricus (electric eel)
KEGG pathway eee04711
Organism: Electrophorus electricus (electric eel) (Eukaryotes > Animals > Fishes > Gymnotiformes)
The steps and any description are KEGG's general ones. This genome's genes are matched to them by orthology.
Class: Organismal Systems > Environmental adaptation

Circadian rhythm is an internal biological clock, which enables to sustain an approximately 24-hour rhythm in the absence of environmental cues. In the fruit fly Drosophila melanogaster, seven genes that contribute to the central clock function are known: period (per), timeless (tim), Clock (Clk), cycle (cyc), vrille (vri), double-time (dbt), and shaggy (sgg). The core of the circadian clock consists of molecular feedback loops where per and tim gene products (PER and TIM proteins) eventually turn off their own transcription. The CLK/CYC heterodimer activates transcription of per and tim genes, while the PER and TIM repressor proteins accumulate in the cytoplasm. After nuclear entry of PER and TIM, transcription is inhibited by direct binding of the PER/TIM heterodimer to the CLK/CYC heterodimer. This shutoff lasts until the PER and TIM proteins are degraded allowing a new round of transcription to occur.

Interactions and regulation (reference wiring, genes placed by orthology):
* Key: -> activation, -| inhibition, => induced expression, =| repressed expression, --- binding, -+- dissociation, ..> indirect effect, -/- lost interaction, ... state change.
* csnk1e/113591705 [CSNK1E] ... csnk1e/113591705 [CSNK1E]
* csnk1e/113591705 [CSNK1E] ... csnk1e/113591705 [CSNK1E]
* csnk1e/113591705 [CSNK1E] -| clocka/clockb/113567705 [CLOCK]
* clocka/clockb/113567705 [CLOCK] => hlfb
* hlfb => clocka/clockb/113567705 [CLOCK]

Genes:
* 113567705: neuronal PAS domain-containing protein 2-like [K02223; EC 2.3.1.48]
* clocka (113586381): circadian locomoter output cycles protein kaput [K02223; EC 2.3.1.48]
* clockb (113591593): circadian locomoter output cycles protein kaput-like isoform X1 [K02223; EC 2.3.1.48]
* gsk3ba (113578561): glycogen synthase kinase-3 beta isoform X1 [K03083; EC 2.7.11.26]
* csnk1e (113574809): casein kinase I-like [K08960; EC 2.7.11.1]
* 113591705: casein kinase I-like isoform X1 [K08960; EC 2.7.11.1]
* hlfb (113579427): hepatic leukemia factor-like [K09057]
* atxn2l (113569826): ataxin-2 [K23625]
* 113576866: ataxin-2 [K23625]
* atxn2 (113589664): ataxin-2 [K23625]
* lsm12b (113574295): protein LSM12 [K23643]
* lsm12a (113584732): protein LSM12 [K23643]
